Pathway: Biosynthesis of various antibiotics - Burkholderia vietnamiensis G4
KEGG pathway bvi00998
Organism: Burkholderia vietnamiensis G4 (Prokaryotes > Bacteria > Betaproteobacteria > Burkholderia)
The steps and any description are KEGG's general ones. This genome's genes are matched to them by orthology.
Class: Metabolism > Biosynthesis of other secondary metabolites

Reactions
* Anthraniloyl-CoA => 2-Methylquinolin-4-ol. Anthraniloyl-CoA + 2 Malonyl-CoA <=> 2-Methylquinolin-4-ol + 3 CO2 + 3 CoA (R12049, EC 2.3.1.-). Catalysed by acyl carrier protein: Bcep1808_1043, Bcep1808_2864, Bcep1808_5955, Bcep1808_5956.
* Phosphoenolpyruvate <=> 3-Phosphonopyruvate (R00661, EC 5.4.2.9). Catalysed by phosphoenolpyruvate phosphomutase: Bcep1808_4687.
* 3-Phosphonopyruvate => Phosphonoacetaldehyde. 3-Phosphonopyruvate <=> Phosphonoacetaldehyde + CO2 (R04053, EC 4.1.1.82). Catalysed by phosphonopyruvate decarboxylase: Bcep1808_4686.
